Organism: Manihot esculenta
Source: CassavaCyc enzyme list, placed on PMN pathways by enzyme name (computationally predicted pathway/genome database)

Reactions in order:
1. D-serine => 2-aminoprop-2-enoate + H2O
   no enzyme is linked to this step in the database
2. 2-aminoprop-2-enoate => 2-iminopropanoate (spontaneous)
3. 2-iminopropanoate + H2O => pyruvate + ammonium (EC 3.5.99.10; spontaneous)
   enzyme: 2-iminopropanoate deaminase, encoded by Manes.15G071800

Genes (1): Manes.15G071800

Pathway name: D-serine degradation

Identifier: PWY0-1535
Pathway class: D-Amino Acid Degradation
Part of: D-serine metabolism
Linked pathways: D-serine -> serine racemization
Evidence in the reference record: experimental
